# Amino acid metabolism > degradation > cysteine > mercaptopyruvate sulfurtransferase

Organism: Galdieria sulphuraria
Source: MapMan bin assignment (Mercator4 X4, Ensembl Plants 39)

Genes assigned to this bin (1):
- Gasu_60440 (3-mercaptopyruvate sulfurtransferase)

Identifier: 4.2.6.1
Parent bin: Amino acid metabolism > degradation > cysteine
